Organism: Methanobrevibacter oralis. Proteins placed by automatic annotation (unreviewed entries).

Other members. Genes: upp (MBORA_07250, A0A166BFZ2)

Pathway: UMP biosynthesis via salvage pathway (pyrimidine metabolism) in Methanobrevibacter oralis.
